Pathway: Monobactam biosynthesis - Metapseudomonas otitidis
KEGG pathway poj00261
Organism: Metapseudomonas otitidis (Prokaryotes > Bacteria > other Gammaproteobacteria > Metapseudomonas)
Projected from a reference pathway through KEGG orthologs, so not all of it need apply to this organism.
Class: Metabolism > Biosynthesis of other secondary metabolites

[Reactions]
- L-Aspartate => 4-Phospho-L-aspartate. ATP + L-Aspartate <=> ADP + 4-Phospho-L-aspartate (R00480, EC 2.7.2.4). Catalysed by aspartate kinase: PtoMrB4_39990.
- Sulfate => Adenylyl sulfate. ATP + Sulfate <=> Diphosphate + Adenylyl sulfate (R00529, EC 2.7.7.4). Catalysed by bifunctional enzyme CysN/CysC: cysNC (PtoMrB4_12150); sulfate adenylyltransferase subunit 2: cysD (PtoMrB4_12140); sulfate adenylyltransferase: PtoMrB4_15750.
- Pyruvate + L-Aspartate 4-semialdehyde => (2S,4S)-4-Hydroxy-2,3,4,5-tetrahydrodipicolinate. L-Aspartate 4-semialdehyde + Pyruvate <=> (2S,4S)-4-Hydroxy-2,3,4,5-tetrahydrodipicolinate + H2O (R10147, EC 4.3.3.7). Catalysed by 4-hydroxy-tetrahydrodipicolinate synthase: dapA_2 (PtoMrB4_39920), dapA_3 (PtoMrB4_42390), PtoMrB4_51130.
- (2S,4S)-4-Hydroxy-2,3,4,5-tetrahydrodipicolinate => 2,3,4,5-Tetrahydrodipicolinate. 2,3,4,5-Tetrahydrodipicolinate + NAD+ + H2O <=> (2S,4S)-4-Hydroxy-2,3,4,5-tetrahydrodipicolinate + NADH + H+ (R04198, EC 1.17.1.8). Catalysed by 4-hydroxy-tetrahydrodipicolinate reductase: dapB (PtoMrB4_48730).
- (2S,4S)-4-Hydroxy-2,3,4,5-tetrahydrodipicolinate => 2,3,4,5-Tetrahydrodipicolinate. 2,3,4,5-Tetrahydrodipicolinate + NADP+ + H2O <=> (2S,4S)-4-Hydroxy-2,3,4,5-tetrahydrodipicolinate + NADPH + H+ (R04199, EC 1.17.1.8). Catalysed by 4-hydroxy-tetrahydrodipicolinate reductase: dapB.
- Tabtoxinine-beta-lactam => N1-Acetyl-tabtoxinine-beta-lactam. Acetyl-CoA + Tabtoxinine-beta-lactam <=> CoA + N1-Acetyl-tabtoxinine-beta-lactam (R10893, EC 2.3.1.-). Catalysed by acetyltransferase: PtoMrB4_07350.
- (S)-4-Hydroxymandelate => 4-Hydroxyphenylglyoxylate. (S)-4-Hydroxymandelate + Oxygen <=> 4-Hydroxyphenylglyoxylate + Hydrogen peroxide (R06633, EC 1.1.3.46). Catalysed by 4-hydroxymandelate oxidase: PtoMrB4_11440.

[Other genes on the map]
- asd (PtoMrB4_38230): aspartate-semialdehyde dehydrogenase [K00133; EC 1.2.1.11]
